Drug metabolism - other enzymes - Rhopalosiphum maidis (corn leaf aphid)
KEGG pathway rmd00983
Organism: Rhopalosiphum maidis (corn leaf aphid) (Eukaryotes > Animals > Insects > other Insecta)
The steps and any description are KEGG's general ones. This genome's genes are matched to them by orthology.
Class: Metabolism > Xenobiotics biodegradation and metabolism

Reactions
  5'-Deoxy-5-fluorocytidine => Doxifluridine (JP19/INN). 5'-Deoxy-5-fluorocytidine + H2O <=> 5'-Deoxy-5-fluorouridine + Ammonia (R08221, EC 3.5.4.5). Catalysed by cytidine deaminase: 113548716.
  Doxifluridine (JP19/INN) => Fluorouracil (JP19/USP/INN). 5'-Deoxy-5-fluorouridine + Orthophosphate <=> 5-FU + 5-Deoxyribose-1-phosphate (R08222, EC 2.4.2.4). Catalysed by thymidine phosphorylase: 113550241.
  Fluorouracil (JP19/USP/INN) => 5,6-Dihydro-5-fluorouracil. 5-FU + NADPH + H+ <=> 5,6-Dihydro-5-fluorouracil + NADP+ (R08226, EC 1.3.1.2). Catalysed by dihydropyrimidine dehydrogenase (NADP+): su(r) (113556253).
  5,6-Dihydro-5-fluorouracil => alpha-Fluoro-beta-ureidopropionic acid. 5,6-Dihydro-5-fluorouracil + H2O <=> alpha-Fluoro-beta-ureidopropionic acid (R08227, EC 3.5.2.2). Catalysed by dihydropyrimidinase: CRMP (113559643).
  alpha-Fluoro-beta-ureidopropionic acid => alpha-Fluoro-beta-alanine. alpha-Fluoro-beta-ureidopropionic acid + H2O <=> alpha-Fluoro-beta-alanine + CO2 + Ammonia (R08228, EC 3.5.1.6). Catalysed by beta-ureidopropionase: 113551062.
  Fluorouracil (JP19/USP/INN) <=> 5-Fluorouridine. 5-FU + alpha-D-Ribose 1-phosphate <=> 5-Fluorouridine + Orthophosphate (R08229, EC 2.4.2.3). Catalysed by uridine phosphorylase: 113551561.
  5-Fluorouridine => 5-Fluorouridine monophosphate. 5-Fluorouridine + ATP <=> 5-Fluorouridine monophosphate + ADP (R08232, EC 2.7.1.48). Catalysed by uridine kinase: l(2)k01209 (113552190), Uck (113551030).
  5-Fluorouridine monophosphate => 5-Fluorouridine diphosphate. ATP + 5-Fluorouridine monophosphate <=> ADP + 5-Fluorouridine diphosphate (R11891, EC 2.7.4.14). Catalysed by UMP-CMP kinase: Dak1 (113548546).
  5-Fluorouridine diphosphate => 5-Fluorodeoxyuridine diphosphate. 5-Fluorodeoxyuridine diphosphate + Thioredoxin disulfide + H2O <=> 5-Fluorouridine diphosphate + Thioredoxin (R11893, EC 1.17.4.1). Catalysed by ribonucleoside-diphosphate reductase subunit M1: 113549848, 113547936, 113551011; ribonucleoside-diphosphate reductase subunit M2: RnrS (113548163).
  5-Fluorodeoxyuridine diphosphate => 5-Fluorodeoxyuridine triphosphate. ATP + 5-Fluorodeoxyuridine diphosphate <=> ADP + 5-Fluorodeoxyuridine triphosphate (R11895, EC 2.7.4.6). Catalysed by nucleoside-diphosphate kinase: awd (113551410), 113560597, 113549833.
  5-Fluorodeoxyuridine triphosphate => 5-Fluorodeoxyuridine monophosphate. 5-Fluorodeoxyuridine triphosphate + H2O <=> 5-Fluorodeoxyuridine monophosphate + Diphosphate (R11896, EC 3.6.1.23). Catalysed by dUTP diphosphatase: dUTPase (113560310), 113558153.
  5-Fluorodeoxyuridine monophosphate => 5-Fluorodeoxyuridine diphosphate. ATP + 5-Fluorodeoxyuridine monophosphate <=> ADP + 5-Fluorodeoxyuridine diphosphate (R11892, EC 2.7.4.14). Catalysed by UMP-CMP kinase: Dak1.
  5-Fluorouridine diphosphate => 5-Fluorouridine triphosphate. ATP + 5-Fluorouridine diphosphate <=> ADP + 5-Fluorouridine triphosphate (R11894, EC 2.7.4.6). Catalysed by nucleoside-diphosphate kinase: awd, 113560597, 113549833.
  Fluorouracil (JP19/USP/INN) <=> Floxuridine (USP/INN). 5-FU + 2-Deoxy-D-ribose 1-phosphate <=> 5-Fluorodeoxyuridine + Orthophosphate (R08230, EC 2.4.2.4). Catalysed by thymidine phosphorylase: 113550241.
  Fluorouracil (JP19/USP/INN) => 5-Fluorouridine monophosphate. 5-FU + 5-Phospho-alpha-D-ribose 1-diphosphate <=> 5-Fluorouridine monophosphate + Diphosphate (R08231, EC 2.4.2.10). Catalysed by uridine monophosphate synthetase: r-l (113551396).
  Mercaptopurine (INN) => 6-Thiourate. 6-Mercaptopurine + 2 H2O + 2 Oxygen <=> 6-Thiourate + 2 Hydrogen peroxide (R08235, EC 1.17.3.2). Catalysed by xanthine dehydrogenase/oxidase: ry (113550991).
  6-Thioinosine-5'-monophosphate => 6-Thioxanthine 5'-monophosphate. 6-Thioinosine-5'-monophosphate + NAD+ + H2O <=> 6-Thioxanthine 5'-monophosphate + NADH + H+ (R08240, EC 1.1.1.205). Catalysed by IMP dehydrogenase: ras (113558484).
  6-Thioxanthine 5'-monophosphate => 6-Thioguanosine monophosphate. 6-Thioxanthine 5'-monophosphate + ATP + L-Glutamine + H2O <=> 6-Thioguanosine monophosphate + AMP + Diphosphate + L-Glutamate (R08244, EC 6.3.5.2). Catalysed by GMP synthase (glutamine-hydrolysing): bur (113551194).
  6-Mercaptopurine ribonucleoside triphosphate => 6-Thioinosine-5'-monophosphate. 6-Mercaptopurine ribonucleoside triphosphate + H2O <=> 6-Thioinosine-5'-monophosphate + Diphosphate (R08243, EC 3.6.1.66). Catalysed by XTP/dITP diphosphohydrolase: 113558440.
  Hepatotoxins => R-S-Glutathione. Hepatotoxins + Glutathione <=> R-S-Glutathione (R11905, EC 2.5.1.18). Catalysed by glutathione S-transferase: 113556870, 113555531, 113551214, 113551071.
  SN-38 => SN38 glucuronide. SN-38 + UDP-glucuronate <=> SN38 glucuronide + UDP (R08259, EC 2.4.1.17). Catalysed by glucuronosyltransferase: 113561305, 113561315, 113552396, 113556688, 113549983, 113560496, 113552397, 113556852, 113556853, 113560584, 113560639, 113552573, 113550380, 113554868, 113554869, 113556063, 113556148, 113550570, 113551743, 113551744, 113551745, 113556207, 113556215, 113558472, 113558491, 113551808, 113552921, 113556224, 113556227, 113556258, 113561047, 113550684, 113551960, 113553063.
  SN38 glucuronide => SN-38. SN38 glucuronide + H2O <=> SN-38 + D-Glucuronate (R08260, EC 3.2.1.31). Catalysed by beta-glucuronidase: 113555850, 113560384.
